# Lipid metabolism > lipid A biosynthesis > lipid-A-disaccharide synthase (LpxB)

Organism: Anthoceros agrestis
Source: MapMan bin assignment (PLAZA 5.0)

Genes assigned to this bin (1):
- AagrBONN_evm.TU.Sc2ySwM_228.127

Identifier: 5.6.4
Parent bin: Lipid metabolism > lipid A biosynthesis
